Base excision repair - Rufibacter radiotolerans
KEGG pathway ruf03410
Organism: Rufibacter radiotolerans (Prokaryotes > Bacteria > Bacteroidota > Rufibacter)
The steps and any description are KEGG's general ones. This genome's genes are matched to them by orthology.
Only part of this genome's gene assignments is listed here.
Class: Genetic Information Processing > Replication and repair

Base excision repair (BER) is the predominant DNA damage repair pathway for the processing of small base lesions, derived from oxidation and alkylation damages. BER is normally defined as DNA repair initiated by lesion-specific DNA glycosylases and completed by either of the two sub-pathways: short-patch BER where only one nucleotide is replaced and long-patch BER where 2-13 nucleotides are replaced. Each sub-pathway of BER relies on the formation of protein complexes that assemble at the site of the DNA lesion and facilitate repair in a coordinated fashion. This process of complex formation appears to provide an increase in specificity and efficiency to the BER pathway, thereby facilitating the maintenance of genome integrity by preventing the accumulation of highly toxic repair intermediates.

Genes:
  TH63_17760: exodeoxyribonuclease III [K01142; EC 3.1.11.2]
  TH63_19375: exodeoxyribonuclease III [K01142; EC 3.1.11.2]
  TH63_06615: hypothetical protein [K01247; EC 3.2.2.21]
  TH63_06355: DNA ligase [K01972; EC 6.5.1.2]
  TH63_18305: DNA polymerase I [K02335; EC 2.7.7.7]
  TH63_19430: adenine glycosylase [K03575; EC 3.2.2.31]
  TH63_06090: uracil-DNA glycosylase [K03648; EC 3.2.2.27]
  TH63_00940: 3-methyladenine DNA glycosylase [K03652; EC 3.2.2.21]
  TH63_15135: DNA-formamidopyrimidine glycosylase [K10563; EC 3.2.2.23, 4.2.99.18]
  TH63_13340: endonuclease III [K10773; EC 3.2.2.-, 4.2.99.18]
  TH63_19480: endonuclease III [K10773; EC 3.2.2.-, 4.2.99.18]
